Organism: Sus scrofa

Inferred computationally, by protein orthology, from the curated human pathway; names of forms and residue numbers follow that pathway's proteins.

Steps in order:

Reaction 1: FASL binds FAS Receptor
Inputs: Homologues of FAS [plasma membrane] + FASLG(1-281) [extracellular region]
Outputs: FASL:FAS Receptor monomer [plasma membrane]
Where:
  Homologues of FAS = any of FAS
  FASL:FAS Receptor monomer = complex of Homologues of FAS, FASLG(1-281)
Evidence (PubMed): 7530336
Next: step 2

Reaction 2: Trimerization of the FASL:FAS receptor complex
Inputs: 3 FASL:FAS Receptor monomer
Outputs: FASL:FAS Receptor Trimer
Location: plasma membrane
Where:
  FASL:FAS Receptor Trimer = complex of 3 FASL:FAS Receptor monomer
Evidence (PubMed): 8521815
Next: step 3

Reaction 3: FasL:Fas binds FADD
Inputs: FASL:FAS Receptor Trimer [plasma membrane] + 2 FADD [cytosol]
Outputs: FASL:FAS Receptor Trimer:FADD [plasma membrane]
Where:
  FASL:FAS Receptor Trimer:FADD = complex of FASL:FAS Receptor Trimer, 2 FADD
Evidence (PubMed): 7536190
Next: step 4, step 5

Reaction 4: FASL:FAS Receptor Trimer:FADD complex binds pro-Caspase-8
Inputs: FASL:FAS Receptor Trimer:FADD [plasma membrane] + CASP8(1-479) [cytosol]
Outputs: FASL:FAS trimer:FADD:CASP8(1-479) [plasma membrane]
Where:
  FASL:FAS trimer:FADD:CASP8(1-479) = complex of FASL:FAS Receptor Trimer:FADD, CASP8(1-479)
Evidence (PubMed): 8681376
Leads on, in another pathway, to: FLIP(L) and procaspase-8 form heterodimer in FasL/CD95 signaling; FAS-mediated dimerization of procaspase-8; FLIP(L) and procaspase-8 form heterodimer; FLIP(S) and procaspase-8 form heterodimer

Reaction 5: FASL:FAS Receptor Trimer:FADD complex binds procaspase-10
Inputs: FASL:FAS Receptor Trimer:FADD [plasma membrane] + CASP10(1-521) [cytosol]
Outputs: FASL:FAS Receptor Trimer:FADD:pro-Caspase-10 [plasma membrane]
Where:
  FASL:FAS Receptor Trimer:FADD:pro-Caspase-10 = complex of FASL:FAS Receptor Trimer:FADD, CASP10(1-521)
Evidence (PubMed): 11717445, 12198154

Genes (5): CASP10, CASP8, FADD, FAS, FASLG

These steps make up the pathway: FasL/ CD95L signaling
Reactome R-SSC-75157; GO: apoptotic signaling pathway (GO:0097190)

Part of: Death Receptor Signaling

Evidence (PubMed): 11048727, 7538907, 1713127, 2469768